RNA processing > RNA modification > mRNA methylation > N6-methyladenosine demethylation > demethylase (ALKBH9)
Brassica rapa, MapMan bin assignment (PLAZA 5.0)

Identifier: 16.5.8.3.1
Parent bin: RNA processing > RNA modification > mRNA methylation > N6-methyladenosine demethylation

Genes assigned to this bin (3):
- BraA07t28094Z
- BraA06t23612Z
- BraA01t00251Z
